A KEGG organism pathway
Organism: Aliarcobacter cibarius (Prokaryotes > Bacteria > Campylobacterota > Aliarcobacter)
The steps and any description are KEGG's general ones. This genome's genes are matched to them by orthology.

Reaction sequence 1:
1) 5-Phospho-alpha-D-ribose 1-diphosphate <=> 1-(5-Phospho-D-ribosyl)-ATP. 1-(5-Phospho-D-ribosyl)-ATP + Diphosphate <=> ATP + 5-Phospho-alpha-D-ribose 1-diphosphate (R01071, EC 2.4.2.17). Catalysed by ATP phosphoribosyltransferase: hisG(S) (ACBT_1884).
2) 1-(5-Phospho-D-ribosyl)-ATP => Phosphoribosyl-AMP. 1-(5-Phospho-D-ribosyl)-ATP + H2O <=> Phosphoribosyl-AMP + Diphosphate (R04035, EC 3.6.1.31). Catalysed by phosphoribosyl-AMP cyclohydrolase / phosphoribosyl-ATP pyrophosphohydrolase: hisIE (ACBT_2250).
3) Phosphoribosyl-AMP => 5-(5-Phospho-D-ribosylaminoformimino)-1-(5-phosphoribosyl)-imidazole-4-carboxamide. Phosphoribosyl-AMP + H2O <=> 5-(5-Phospho-D-ribosylaminoformimino)-1-(5-phosphoribosyl)-imidazole-4-carboxamide (R04037, EC 3.5.4.19). Catalysed by phosphoribosyl-AMP cyclohydrolase / phosphoribosyl-ATP pyrophosphohydrolase: hisIE.
4) 5-(5-Phospho-D-ribosylaminoformimino)-1-(5-phosphoribosyl)-imidazole-4-carboxamide <=> N-(5'-Phospho-D-1'-ribulosylformimino)-5-amino-1-(5''-phospho-D-ribosyl)-4-imidazolecarboxamide (R04640, EC 5.3.1.16). Catalysed by phosphoribosylformimino-5-aminoimidazole carboxamide ribotide isomerase: hisA (ACBT_0817).
5) N-(5'-Phospho-D-1'-ribulosylformimino)-5-amino-1-(5''-phospho-D-ribosyl)-4-imidazolecarboxamide => D-erythro-1-(Imidazol-4-yl)glycerol 3-phosphate. N-(5'-Phospho-D-1'-ribulosylformimino)-5-amino-1-(5''-phospho-D-ribosyl)-4-imidazolecarboxamide + L-Glutamine <=> D-erythro-1-(Imidazol-4-yl)glycerol 3-phosphate + 1-(5'-Phosphoribosyl)-5-amino-4-imidazolecarboxamide + L-Glutamate (R04558, EC 4.3.2.10). Catalysed by imidazole glycerol-phosphate synthase subunit HisF: hisF (ACBT_2271); imidazole glycerol-phosphate synthase subunit HisH: hisH (ACBT_0818).
6) D-erythro-1-(Imidazol-4-yl)glycerol 3-phosphate => 3-(Imidazol-4-yl)-2-oxopropyl phosphate. D-erythro-1-(Imidazol-4-yl)glycerol 3-phosphate <=> 3-(Imidazol-4-yl)-2-oxopropyl phosphate + H2O (R03457, EC 4.2.1.19). Catalysed by imidazoleglycerol-phosphate dehydratase: hisB (ACBT_1515).
7) 3-(Imidazol-4-yl)-2-oxopropyl phosphate <=> L-Histidinol phosphate. L-Histidinol phosphate + 2-Oxoglutarate <=> 3-(Imidazol-4-yl)-2-oxopropyl phosphate + L-Glutamate (R03243, EC 2.6.1.9). Catalysed by histidinol-phosphate aminotransferase: hisC (ACBT_0445).
8) L-Histidinol phosphate => L-Histidinol. L-Histidinol phosphate + H2O <=> L-Histidinol + Orthophosphate (R03013, EC 3.1.3.15). Catalysed by histidinol-phosphatase (PHP family): hisJ (ACBT_0538).
9) L-Histidinol => L-Histidinal. L-Histidinol + NAD+ <=> L-Histidinal + NADH + H+ (R03012, EC 1.1.1.23). Catalysed by histidinol dehydrogenase: hisD (ACBT_1852).
10) L-Histidinal => L-Histidine. L-Histidinal + H2O + NAD+ <=> L-Histidine + NADH + H+ (R01163, EC 1.1.1.23). Catalysed by histidinol dehydrogenase: hisD.

This pathway is Histidine metabolism - Aliarcobacter cibarius.
KEGG pathway acib00340
Class: Metabolism > Amino acid metabolism

Modules complete in this genome:
  Histidine biosynthesis, PRPP => histidine (M00026)
